Organism: Neoroseomonas alkaliterrae. Proteins placed by automatic annotation (unreviewed entries).

Sub-pathway: malonyl-CoA from acetyl-CoA
Step 1 of 1: biotin carboxylase (EC 6.3.4.14). Genes: FHS88_002953 (A0A840Y9X4)
  N(6)-biotinyl-L-lysyl-[protein] + hydrogencarbonate + ATP = N(6)-carboxybiotinyl-L-lysyl-[protein] + ADP + phosphate + H(+) [RHEA:13501]
Step 1 of 1: acetyl-CoA carboxytransferase (EC 2.1.3.15). Genes: accA (FHS88_002888, A0A840XQ61), accD (FHS88_003605, A0A840XS07)
  N(6)-carboxybiotinyl-L-lysyl-[protein] + acetyl-CoA = N(6)-biotinyl-L-lysyl-[protein] + malonyl-CoA [RHEA:54728]

Pathway: malonyl-CoA biosynthesis (lipid metabolism) in Neoroseomonas alkaliterrae.
